O-Antigen nucleotide sugar biosynthesis - Polypterus senegalus (gray bichir)
KEGG pathway psex00541
Organism: Polypterus senegalus (gray bichir) (Eukaryotes > Animals > Fishes > other Actinopterygii)
The steps and any description are KEGG's general ones. This genome's genes are matched to them by orthology.
Class: Metabolism > Glycan biosynthesis and metabolism

[CMP-Neu5Ac/Neu5Gc biosynthesis, animals, UDP-GlcNAc => CMP-Neu5Ac => CMP-Neu5Gc (module M00955, complete in this genome)]
1) UDP-N-acetyl-alpha-D-glucosamine => N-Acetyl-D-mannosamine. UDP-N-acetyl-alpha-D-glucosamine + H2O <=> N-Acetyl-D-mannosamine + UDP (R00414, EC 3.2.1.183). Catalysed by bifunctional UDP-N-acetylglucosamine 2-epimerase / N-acetylmannosamine kinase: gne (120532354).
2) N-Acetyl-D-mannosamine => N-Acetyl-D-mannosamine 6-phosphate. ATP + N-Acetyl-D-mannosamine <=> ADP + N-Acetyl-D-mannosamine 6-phosphate (R02705, EC 2.7.1.60). Catalysed by bifunctional UDP-N-acetylglucosamine 2-epimerase / N-acetylmannosamine kinase: gne.
3) N-Acetyl-D-mannosamine 6-phosphate <=> N-Acetylneuraminate 9-phosphate. Reaction R04435. No gene is listed for this step.
4) N-Acetylneuraminate 9-phosphate => N-Acetylneuraminate. N-Acetylneuraminate 9-phosphate + H2O <=> N-Acetylneuraminate + Orthophosphate (R01805, EC 3.1.3.29). Catalysed by N-acylneuraminate-9-phosphatase: 120516490.
5) N-Acetylneuraminate <=> CMP-N-acetylneuraminate. CTP + N-Acetylneuraminate <=> Diphosphate + CMP-N-acetylneuraminate (R01117, EC 2.7.7.43). Catalysed by N-acylneuraminate/3-deoxy-D-glycero-D-galacto-nononate cytidylyltransferase: cmasa (120539540).
6) CMP-N-acetylneuraminate => CMP-N-glycoloylneuraminate. Reaction R01115. No gene is listed for this step.

[GDP-L-Fuc biosynthesis, GDP-Man => GDP-L-Fuc (module M01016, complete in this genome)]
1) GDP-mannose => GDP-4-dehydro-6-deoxy-D-mannose. GDP-mannose <=> GDP-4-dehydro-6-deoxy-D-mannose + H2O (R00888, EC 4.2.1.47). Catalysed by GDPmannose 4,6-dehydratase: gmds (120529542).
2) GDP-4-dehydro-6-deoxy-D-mannose => GDP-L-fucose. GDP-L-fucose + NADP+ <=> GDP-4-dehydro-6-deoxy-D-mannose + NADPH + H+ (R05692, EC 1.1.1.271). Catalysed by GDP-L-fucose synthase: gfus (120529711).

[Further reactions]
  UDP-glucose => UDP-glucuronate. UDP-glucose + H2O + 2 NAD+ <=> UDP-glucuronate + 2 NADH + 2 H+ (R00286, EC 1.1.1.22). Catalysed by UDPglucose 6-dehydrogenase: ugdh (120527658), 120542845.
  dTDP-glucose => dTDP-4-oxo-6-deoxy-D-glucose. dTDP-glucose <=> dTDP-4-oxo-6-deoxy-D-glucose + H2O (R06513, EC 4.2.1.46). Catalysed by dTDP-glucose 4,6-dehydratase: 120523791.
  3-Deoxy-D-glycero-D-galacto-non-2-ulopyranosonate => CMP-3-deoxy-D-glycero-D-galacto-non-2-ulopyranosonate. CTP + 3-Deoxy-D-glycero-D-galacto-non-2-ulopyranosonate <=> Diphosphate + CMP-3-deoxy-D-glycero-D-galacto-non-2-ulopyranosonate (R11441, EC 2.7.7.92). Catalysed by N-acylneuraminate/3-deoxy-D-glycero-D-galacto-nononate cytidylyltransferase: cmasa.
  D-Mannose 1-phosphate <=> GDP-mannose. GTP + D-Mannose 1-phosphate <=> Diphosphate + GDP-mannose (R00885, EC 2.7.7.13). Catalysed by mannose-1-phosphate guanylyltransferase: gmppaa (120531722), gmppb (120540244).
  N-Glycoloyl-neuraminate <=> CMP-N-glycoloylneuraminate. CTP + N-Glycoloyl-neuraminate <=> Diphosphate + CMP-N-glycoloylneuraminate (R04215, EC 2.7.7.43). Catalysed by N-acylneuraminate/3-deoxy-D-glycero-D-galacto-nononate cytidylyltransferase: cmasa.
  N-Acetylneuraminate => N-Acetyl-D-mannosamine. N-Acetylneuraminate <=> N-Acetyl-D-mannosamine + Pyruvate (R01811, EC 4.1.3.3). Catalysed by N-acetylneuraminate lyase: npl (120521297).
  D-Glucose 1-phosphate <=> UDP-glucose. UTP + D-Glucose 1-phosphate <=> Diphosphate + UDP-glucose (R00289, EC 2.7.7.9). Catalysed by UTP--glucose-1-phosphate uridylyltransferase: ugp2b (120516642), 120539184.
  N-Acetyl-alpha-D-glucosamine 1-phosphate => UDP-N-acetyl-alpha-D-glucosamine. UTP + N-Acetyl-alpha-D-glucosamine 1-phosphate <=> Diphosphate + UDP-N-acetyl-alpha-D-glucosamine (R00416, EC 2.7.7.23). Catalysed by UDP-N-acetylglucosamine/UDP-N-acetylgalactosamine diphosphorylase: uap1 (120514411), uap1l1 (120536034).

[Modules complete in this genome]
  CMP-Neu5Ac/Neu5Gc biosynthesis, animals, UDP-GlcNAc => CMP-Neu5Ac => CMP-Neu5Gc (M00955)
  GDP-L-Fuc biosynthesis, GDP-Man => GDP-L-Fuc (M01016)
